Pathway: Caffeine metabolism - Apaloderma vittatum (bar-tailed trogon)
KEGG pathway avit00232
Organism: Apaloderma vittatum (bar-tailed trogon) (Eukaryotes > Animals > Birds > other Telluraves)
Derived from the reference map by orthology, which does not show that the pathway is active here.
Only part of this genome's gene assignments is listed here.
Class: Metabolism > Biosynthesis of other secondary metabolites

Reactions
* 1-Methylxanthine => 1-Methyluric acid. 1-Methylxanthine + H2O + Oxygen <=> 1-Methyluric acid + Hydrogen peroxide (R07942, EC 1.17.3.2). Catalysed by xanthine dehydrogenase/oxidase: XDH (104279833).
* 1,3,7-Trimethyluric acid => 3,6,8-Trimethylallantoin. 1,3,7-Trimethyluric acid + Oxygen + 2 H2O <=> 3,6,8-Trimethylallantoin + CO2 + Hydrogen peroxide (R07981, EC 1.7.3.3). Catalysed by urate oxidase: 104281460.
* 1,7-Dimethylxanthine <=> 5-Acetylamino-6-formylamino-3-methyluracil (R07940, EC 2.3.1.5). Catalysed by arylamine N-acetyltransferase: 104271546, 104271553, 104271560.
* 1,7-Dimethylxanthine => 1,7-Dimethyluric acid. 1,7-Dimethylxanthine + Oxygen + H2O <=> 1,7-Dimethyluric acid + Hydrogen peroxide (R07977, EC 1.17.3.2). Catalysed by xanthine dehydrogenase/oxidase: XDH.
* Theobromine => 3,7-Dimethyluric acid. Theobromine + H2O + Oxygen <=> 3,7-Dimethyluric acid + Hydrogen peroxide (R07978, EC 1.17.3.2). Catalysed by xanthine dehydrogenase/oxidase: XDH.
* 7-Methylxanthine => 7-Methyluric acid. 7-Methylxanthine + Oxygen + H2O <=> 7-Methyluric acid + Hydrogen peroxide (R07979, EC 1.17.3.2). Catalysed by xanthine dehydrogenase/oxidase: XDH.
